Organism: Lacticaseibacillus manihotivorans DSM 13343 = JCM 12514. Proteins placed by automatic annotation (unreviewed entries).

Other members. Genes: efp (FD01_GL001917, A0A0R1QCW4), efp (FD01_GL001317, A0A0R1R9U7)

Pathway: polypeptide chain elongation (protein biosynthesis) in Lacticaseibacillus manihotivorans DSM 13343 = JCM 12514.
